DUMP biosynthesis in Aspergillus vadensis CBS 113365

Class: Pyrimidine metabolism. Proteins placed by automatic annotation (unreviewed entries).

Sub-pathway: dUMP from dCTP (dUTP route)
Step 2 of 2: dUTP diphosphatase (EC 3.6.1.23). Genes: BO88DRAFT_407707 (A0A319B5F3)
  dUTP + H2O = dUMP + diphosphate + H(+) [RHEA:10248]
